Galactose metabolism in Vagococcus carniphilus

Class: Carbohydrate metabolism. Proteins placed by automatic annotation (unreviewed entries).

Member: UDP-glucose 4-epimerase (EC 5.1.3.2). Genes: CBF28_09870 (A0A430AYL4)
  UDP-alpha-D-glucose = UDP-alpha-D-galactose [RHEA:22168]
